# Oocyte meiosis - Podarcis muralis (common wall lizard)
KEGG pathway pmua04114
Organism: Podarcis muralis (common wall lizard) (Eukaryotes > Animals > Reptiles > Squamata)
Derived from the reference map by orthology, which does not show that the pathway is active here.
Class: Cellular Processes > Cell growth and death

Interactions and regulation (reference wiring, genes placed by orthology):
* INS activates IGF1R.
* IGF1 activates IGF1R.
* Progesterone is linked to PGR, AR/114588769 [AR] and AURKA (relation type not given).
* AURKA activates CPEB1 group (CPEB1, CPEB4, CPEB3, CPEB2, 114604390 [CPEB]) by phosphorylation.
* PRKACA/PRKACB inhibits CDC25C by phosphorylation.
* CDC25C activates CDK1 by dephosphorylation.
* PLK1/114584489 [PLK1] activates CPEB1 group by phosphorylation.
* MOS/114590303 [MOS] activates MAP2K1 by phosphorylation.
* MOS/114590303 [MOS] inhibits PKMYT1 by phosphorylation.
* MAP2K1 activates MAPK3/MAPK1 by phosphorylation.
* MAPK3/MAPK1 activates RPS6KA6 group (RPS6KA6, RPS6KA2, RPS6KA3, RPS6KA1) by phosphorylation.
* RPS6KA6 group activates BUB1 by phosphorylation.
* RPS6KA6 group inhibits PKMYT1 by phosphorylation.
* PKMYT1 inhibits CDK1 by phosphorylation.
* BUB1 activates MAD2L1/MAD1L1/MAD2L2.
* BUB1 acts indirectly on SGO1.
* MAD2L1/MAD1L1/MAD2L2 inhibits ANAPC1 group (ANAPC1, ANAPC2, CDC27, ANAPC4, ANAPC5, CDC16, ANAPC7, CDC23, ANAPC10, ANAPC11, CDC26, ANAPC13, ANAPC15, ANAPC16, 114589757 [APC1], 114586347 [APC5]) by phosphorylation.
* SGO1 binds the complex of PPP2R5C group (PPP2R5C, PPP2R5B, PPP2R5A, PPP2R5D, PPP2R5E) + PPP2R1A/PPP2CB/PPP2CA.
* The complex of PPP2R5C group + PPP2R1A/PPP2CB/PPP2CA activates REC8.
* The complex of SPDYA/114586139 [SPDY] + CDK1 activates CDC25C by phosphorylation.
* CALML4 group (CALML4, CALM1, CALM2, CALML6, CALM3, 114587213 [CALM], 114605532 [CALM], 114605533 [CALM]) activates PPP3CC group (PPP3CC, PPP3CB, PPP3CA, PPP3R1) and CAMK2B group (CAMK2B, CAMK2A, CAMK2G, CAMK2D).
* PPP3CC group activates the complex of ANAPC1 group + CDC20 by dephosphorylation.
* The complex of ANAPC1 group + CDC20 inhibits PTTG1 and CCNB1 by ubiquitination.
* PTTG1 inhibits ESPL1.
* ESPL1 inhibits REC8.
* CAMK2B group inhibits FBXO43 and CDC25C by phosphorylation.
* FBXO43 inhibits CDC20.
* The complex of RBX1 group (RBX1, CUL1, SKP1, 114604549 [SKP1]) + FBXW11/BTRC inhibits FBXO5.
* FBXO5 inhibits CDC20.
* YWHAQ group (YWHAQ, YWHAB, YWHAZ, YWHAE, YWHAG, YWHAH, 114586532 [YWHAG_H], 114589716 [YWHAG_H]) dissociates from CDC25C.
* MAPK14 group (MAPK14, MAPK13, MAPK11, MAPK12) activates CDC25C by phosphorylation.
* PPP1CB group (PPP1CB, PPP1CA, PPP1CC, 114594579 [PPP1C]) activates CDC25C by dephosphorylation.
* The complex of RBX1 group + FBXW11/BTRC inhibits FBXO43.
* CCNE2/CCNE1 inhibits ANAPC1 group by phosphorylation.
* PPP2R1A/PPP2CB/PPP2CA activates FBXO43 by dephosphorylation.
* PLK1/114584489 [PLK1] inhibits FBXO43 by phosphorylation.
* The complex of RBX1 group + FBXW11/BTRC inhibits FBXO43.
* The complex of ANAPC1 group + CDC20 inhibits CCNB2 by ubiquitination.
* The complex of CDK1 + CCNB2 activates SLK, CDC25C and CPEB1 group by phosphorylation.
* SLK activates PLK1/114584489 [PLK1] by phosphorylation.
* PLK1/114584489 [PLK1] activates CDC25C by phosphorylation.
* The complex of ANAPC1 group + CDC20 inhibits CCNB2 and PTTG1 by ubiquitination.
* The complex of CCNB1 + CDK1 inhibits FBXO43 by phosphorylation.

Genes:
* CDK1 (114597159): cyclin-dependent kinase 1 [K02087; EC 2.7.11.22, 2.7.11.23]
* BUB1 (114594796): mitotic checkpoint serine/threonine-protein kinase BUB1 isoform X1 [K02178; EC 2.7.11.1]
* CALML4 (114583951): calmodulin-like protein 4 isoform X1 [K02183]
* 114587213: calmodulin [K02183]
* CALM1 (114591081): calmodulin-1 isoform X1 [K02183]
* CALM2 (114594763): calmodulin-2 [K02183]
* CALML6 (114602546): calmodulin-like protein 6 isoform X1 [K02183]
* CALM3 (114603269): calmodulin-3 [K02183]
* 114605532: calmodulin-A-like isoform X1 [K02183]
* 114605533: calmodulin-like [K02183]
* ESPL1 (114586316): LOW QUALITY PROTEIN: separin [K02365; EC 3.4.22.49]
* MAD2L1 (114603867): mitotic spindle assembly checkpoint protein MAD2A [K02537]
* CPEB1 (114584535): cytoplasmic polyadenylation element-binding protein 1 isoform X1 [K02602]
* CPEB4 (114591161): cytoplasmic polyadenylation element-binding protein 4 isoform X1 [K02602]
* CPEB3 (114597339): cytoplasmic polyadenylation element-binding protein 3 isoform X1 [K02602]
* CPEB2 (114603836): cytoplasmic polyadenylation element-binding protein 2 isoform X1 [K02602]
* 114604390: cytoplasmic polyadenylation element-binding protein 2-like [K02602]
* SKP1 (114591269): S-phase kinase-associated protein 1 [K03094]
* 114604549: S-phase kinase-associated protein 1 [K03094]
* CUL1 (114607913): cullin-1 [K03347]
* 114589757: LOW QUALITY PROTEIN: anaphase-promoting complex subunit 1-like [K03348]
* ANAPC1 (114594793): anaphase-promoting complex subunit 1 isoform X1 [K03348]
* ANAPC2 (114606621): anaphase-promoting complex subunit 2 [K03349]
* CDC27 (114581591): cell division cycle protein 27 homolog isoform X1 [K03350]
* ANAPC4 (114603935): anaphase-promoting complex subunit 4 isoform X1 [K03351]
* 114586347: anaphase-promoting complex subunit 5-like [K03352]
* ANAPC5 (114586410): anaphase-promoting complex subunit 5 [K03352]
* CDC16 (114596439): cell division cycle protein 16 homolog isoform X1 [K03353]
* ANAPC7 (114586152): anaphase-promoting complex subunit 7 isoform X1 [K03354]
* CDC23 (114591471): cell division cycle protein 23 homolog [K03355]
* ANAPC10 (114604221): anaphase-promoting complex subunit 10 [K03357]
* ANAPC11 (114589539): anaphase-promoting complex subunit 11 [K03358]
* CDC26 (114588955): anaphase-promoting complex subunit CDC26 [K03359]
* FBXW11 (114593637): F-box/WD repeat-containing protein 11 isoform X1 [K03362]
* BTRC (114597556): F-box/WD repeat-containing protein 1A isoform X1 [K03362]
* CDC20 (114599143): cell division cycle protein 20 homolog isoform X1 [K03363]
* PPP2R1A (114603487): serine/threonine-protein phosphatase 2A 65 kDa regulatory subunit A alpha isoform [K03456]
* RBX1 (114605459): E3 ubiquitin-protein ligase RBX1 [K03868; EC 2.3.2.32]
* PRKACA (114590804): cAMP-dependent protein kinase catalytic subunit alpha isoform X1 [K04345; EC 2.7.11.11]
* PRKACB (114598815): cAMP-dependent protein kinase catalytic subunit beta isoform X1 [K04345; EC 2.7.11.11]
* PPP3CC (114585209): serine/threonine-protein phosphatase 2B catalytic subunit gamma isoform isoform X1 [K04348; EC 3.1.3.16]
* PPP3CB (114597022): serine/threonine-protein phosphatase 2B catalytic subunit beta isoform isoform X1 [K04348; EC 3.1.3.16]
* PPP3CA (114603897): serine/threonine-protein phosphatase 2B catalytic subunit alpha isoform isoform X1 [K04348; EC 3.1.3.16]
* 114590303: LOW QUALITY PROTEIN: serine/threonine-protein kinase mos-like [K04367; EC 2.7.11.1]
* MOS (114600061): proto-oncogene serine/threonine-protein kinase mos [K04367; EC 2.7.11.1]
* MAP2K1 (114584876): dual specificity mitogen-activated protein kinase kinase 1 [K04368; EC 2.7.12.2]
* MAPK3 (114582021): mitogen-activated protein kinase 3 [K04371; EC 2.7.11.24]
* MAPK1 (114586322): mitogen-activated protein kinase 1 [K04371; EC 2.7.11.24]
* RPS6KA6 (114589532): ribosomal protein S6 kinase alpha-6 isoform X1 [K04373; EC 2.7.11.1]
* RPS6KA2 (114594329): LOW QUALITY PROTEIN: ribosomal protein S6 kinase alpha-2 [K04373; EC 2.7.11.1]
* RPS6KA3 (114596232): ribosomal protein S6 kinase alpha-3 isoform X1 [K04373; EC 2.7.11.1]
* RPS6KA1 (114601524): ribosomal protein S6 kinase alpha-1 isoform X1 [K04373; EC 2.7.11.1]
* PPP2CB (114587315): serine/threonine-protein phosphatase 2A catalytic subunit beta isoform [K04382; EC 3.1.3.16]
* PPP2CA (114591271): serine/threonine-protein phosphatase 2A catalytic subunit alpha isoform isoform X1 [K04382; EC 3.1.3.16]
* MAPK14 (114599205): mitogen-activated protein kinase 14 isoform X1 [K04441; EC 2.7.11.24]
* MAPK13 (114599208): mitogen-activated protein kinase 13 [K04441; EC 2.7.11.24]
* MAPK11 (114605047): mitogen-activated protein kinase 11 [K04441; EC 2.7.11.24]
* MAPK12 (114605285): mitogen-activated protein kinase 12 [K04441; EC 2.7.11.24]
* CAMK2B (114585935): calcium/calmodulin-dependent protein kinase type II subunit beta isoform X1 [K04515; EC 2.7.11.17]
* CAMK2A (114591346): calcium/calmodulin-dependent protein kinase type II subunit alpha isoform X1 [K04515; EC 2.7.11.17]
* CAMK2G (114597036): calcium/calmodulin-dependent protein kinase type II subunit gamma isoform X1 [K04515; EC 2.7.11.17]
* CAMK2D (114604777): calcium/calmodulin-dependent protein kinase type II subunit delta isoform X1 [K04515; EC 2.7.11.17]
* INS (114585088): insulin [K04526]
* ITPR1 (114591812): inositol 1,4,5-trisphosphate receptor type 1 isoform X1 [K04958]
* ITPR2 (114604922): inositol 1,4,5-trisphosphate receptor type 2 isoform X1 [K04959]
* ITPR3 (114599227): LOW QUALITY PROTEIN: inositol 1,4,5-trisphosphate receptor type 3 [K04960]
* IGF1R (114584984): insulin-like growth factor 1 receptor [K05087; EC 2.7.10.1]
* IGF1 (114605733): insulin-like growth factor I [K05459]
* 114605593: 1-phosphatidylinositol 4,5-bisphosphate phosphodiesterase zeta-1-like [K05861; EC 3.1.4.11]
* 114605595: 1-phosphatidylinositol 4,5-bisphosphate phosphodiesterase zeta-1-like [K05861; EC 3.1.4.11]
* CDC25C (114591472): M-phase inducer phosphatase 3 isoform X1 [K05867; EC 3.1.3.48]
* CCNB1 (114606547): G2/mitotic-specific cyclin-B1 isoform X1 [K05868]
* PPP3R1 (114593583): calcineurin subunit B type 1 isoform X1 [K06268]
* PPP1CB (114594578): serine/threonine-protein phosphatase PP1-beta catalytic subunit [K06269; EC 3.1.3.16]
* 114594579: serine/threonine-protein phosphatase PP1-beta catalytic subunit-like [K06269; EC 3.1.3.16]
* PPP1CA (114602049): serine/threonine-protein phosphatase PP1-alpha catalytic subunit [K06269; EC 3.1.3.16]
* PPP1CC (114602733): serine/threonine-protein phosphatase PP1-gamma catalytic subunit isoform X1 [K06269; EC 3.1.3.16]
* CCNE2 (114600411): G1/S-specific cyclin-E2 isoform X1 [K06626]
* CCNE1 (114602273): G1/S-specific cyclin-E1 isoform X1 [K06626]
* YWHAE (114585427): 14-3-3 protein epsilon isoform X1 [K06630]
* PLK1 (114584349): serine/threonine-protein kinase PLK1-like [K06631; EC 2.7.11.21]
* 114584489: serine/threonine-protein kinase PLK1-like [K06631; EC 2.7.11.21]
* PKMYT1 (114581426): membrane-associated tyrosine- and threonine-specific cdc2-inhibitory kinase isoform X1 [K06633; EC 2.7.11.1]
* PTTG1 (114590845): securin isoform X1 [K06635]
* SMC1A (114587341): structural maintenance of chromosomes protein 1A [K06636]
* SMC1B (114596861): structural maintenance of chromosomes protein 1B [K06636]
* SMC3 (114597492): structural maintenance of chromosomes protein 3 [K06669]
* MAD1L1 (114584324): mitotic spindle assembly checkpoint protein MAD1 isoform X1 [K06679]
* ADCY1 (114607043): adenylate cyclase type 1 isoform X1 [K08041; EC 4.6.1.1]
* ADCY2 (114601220): adenylate cyclase type 2 isoform X1 [K08042; EC 4.6.1.1]
* ADCY3 (114594931): adenylate cyclase type 3-like [K08043; EC 4.6.1.1]
* ADCY4 (114581737): adenylate cyclase type 4 isoform X1 [K08044; EC 4.6.1.1]
* ADCY5 (114603889): adenylate cyclase type 5 isoform X1 [K08045; EC 4.6.1.1]
* ADCY6 (114592965): adenylate cyclase type 6 [K08046; EC 4.6.1.1]
* ADCY7 (114602227): adenylate cyclase type 7 isoform X1 [K08047; EC 4.6.1.1]
* ADCY8 (114600245): adenylate cyclase type 8 isoform X1 [K08048; EC 4.6.1.1]
* ADCY9 (114584296): adenylate cyclase type 9 isoform X1 [K08049; EC 4.6.1.1]
* PGR (114595651): progesterone receptor [K08556]
* 114588769: androgen receptor-like [K08557]
* AR (114589424): androgen receptor [K08557]
* 114586139: speedy [K08694]
* SPDYA (114594581): speedy [K08694]
* SLK (114597510): STE20-like serine/threonine-protein kinase isoform X1 [K08836; EC 2.7.11.1]
* FBXO5 (114594265): F-box only protein 5 [K10292]
* FBXO43 (114600376): F-box only protein 43 [K10318]
* AURKA (114599663): aurora kinase A [K11481; EC 2.7.11.1]
* SGO1 (114607009): shugoshin 1 [K11580]
* PPP2R5C (114585414): serine/threonine-protein phosphatase 2A 56 kDa regulatory subunit gamma isoform isoform X1 [K11584]
* PPP2R5B (114586379): serine/threonine-protein phosphatase 2A 56 kDa regulatory subunit beta isoform [K11584]
* PPP2R5A (114594689): serine/threonine-protein phosphatase 2A 56 kDa regulatory subunit alpha isoform [K11584]
* PPP2R5D (114594776): serine/threonine-protein phosphatase 2A 56 kDa regulatory subunit delta isoform isoform X1 [K11584]
* PPP2R5E (114602723): serine/threonine-protein phosphatase 2A 56 kDa regulatory subunit epsilon isoform isoform X1 [K11584]
* ANAPC13 (114597716): anaphase-promoting complex subunit 13 [K12456]
* REC8 (114582497): meiotic recombination protein REC8 homolog [K13054]
* STAG3 (114599915): cohesin subunit SA-3 [K13055]
* MAD2L2 (114602812): mitotic spindle assembly checkpoint protein MAD2B isoform X1 [K13728]
* YWHAQ (114593783): 14-3-3 protein theta [K16197]
* YWHAB (114599577): 14-3-3 protein beta/alpha [K16197]
* YWHAZ (114600360): 14-3-3 protein zeta/delta [K16197]
* YWHAG (114585258): 14-3-3 protein gamma [K16198]
* YWHAH (114586525): 14-3-3 protein eta [K16198]
* 114586532: 14-3-3 protein eta [K16198]
* 114589716: 14-3-3 protein gamma-like [K16198]
* CCNB2 (114584927): G2/mitotic-specific cyclin-B2 isoform X1 [K21770]
* ANAPC15 (114595502): anaphase-promoting complex subunit 15 isoform X1 [K25228]
* ANAPC16 (114597249): anaphase-promoting complex subunit 16 [K25229]
